D-ribose degradation in Paenibacillus antarcticus

Class: Carbohydrate metabolism. Proteins placed by automatic annotation (unreviewed entries).

Sub-pathway: D-ribose 5-phosphate from beta-D-ribopyranose
Step 1 of 2: D-ribose pyranase (EC 5.4.99.62). Genes: rbsD (PBAT_21390, A0A168JUC5)
  beta-D-ribopyranose = beta-D-ribofuranose [RHEA:25432]
Step 2 of 2: ribokinase (EC 2.7.1.15). Genes: rbsK (PBAT_21395, A0A162Q0T3)
  D-ribose + ATP = D-ribose 5-phosphate + ADP + H(+) [RHEA:13697]
